Saccharomyces cerevisiae YJM555
===============================

Carbohydrate-active enzymes of this genome, by CAZy family (locus or protein name [GenBank protein]).
Taxonomy ID: 1294316
Lineage: cellular organisms; Eukaryota; Opisthokonta; Fungi; Dikarya; Ascomycota; saccharomyceta; Saccharomycotina; Saccharomycetes; Saccharomycetales; Saccharomycetaceae; Saccharomyces; Saccharomyces cerevisiae
Glycoside Hydrolases (GH) in 54 proteins; GlycosylTransferases (GT) in 65 proteins; Carbohydrate Esterases (CE) in 2 proteins; Auxiliary Activitys (AA) in 6 proteins; Carbohydrate-Binding Modules (CBM) in 15 proteins

GH5
  H764_YJM555B00164 [AJQ05793.1]
  H764_YJM555I00181 [AJR39953.1]
  H764_YJM555O00347 (Spr1) [AJT79446.1]
  H764_YJM555D00488 (Exg2) [AJU69987.1]
  H764_YJM555L05129 (Exg1) [AJV79820.1]
GH13
  H764_YJM555B00408 (Mal32) [AJQ06027.1]
  H764_YJM555G00554 (Ima1) [AJR84801.1]
  H764_YJM555O00005 (Ima2) (fragment) [AJT79623.1]
  H764_YJM555O00005 (Ima2) [AJT79624.1]
GH13+GH133
  H764_YJM555P00459 (Gdb1) [AJW23208.1]
GH15
  H764_YJM555I00076 (Sga1) [AJR39858.1]
GH16
  H764_YJM555G00405 (Skn1) [AJR84667.1]
  H764_YJM555G00457 (Crh1) [AJR84710.1]
  H764_YJM555P00432 (Kre6) [AJW23183.1]
GH17
  H764_YJM555G00546 (Scw4) [AJR84793.1]
  H764_YJM555G00233 (Scw11) [AJR84511.1]
  H764_YJM555G00549 (Bgl2) [AJR84796.1]
  H764_YJM555M00464 (Scw10) [AJS69601.1]
GH18
  H764_YJM555D00597 (Cts2) [AJU70085.1]
GH18+CBM19
  H764_YJM555L05116 (Cts1) [AJV79807.1]
GH28
  H764_YJM555J00365 (Pgu1) [AJR65121.1]
GH31
  H764_YJM555B00336 (Rot2) [AJQ05959.1]
GH32
  H764_YJM555I00009 (Suc2) [AJR39796.1]
GH37
  H764_YJM555B00109 (Nth2) [AJQ05743.1]
  H764_YJM555D00235 (Nth1) [AJU69750.1]
GH38
  H764_YJM555G00107 (Ams1) [AJR84400.1]
GH47
  H764_YJM555J00344 (Mns1) [AJR65101.1]
  H764_YJM555H00265 (Mnl1) [AJU30324.1]
  H764_YJM555L00121 (Mnl2) [AJV79617.1]
GH63
  H764_YJM555G00234 (Cwh41) [AJR84512.1]
GH65
  H764_YJM555P00303 (Ath1) [AJW23066.1]
GH72
  H764_YJM555M00367 (Gas3) [AJS69510.1]
  H764_YJM555O00029 (Gas4) [AJT79162.1]
  H764_YJM555O00133 (Gas5) [AJT79255.1]
GH72+CBM43
  H764_YJM555M00466 (Gas1) [AJS69603.1]
  H764_YJM555L05174 (Gas2) [AJV79855.1]
GH76
  H764_YJM555K00176 (Dcw1) [AJS35234.1]
  H764_YJM555M00391 (Dfg5) [AJS69533.1]
GH81
  H764_YJM555N00395 (Dse4) [AJT08159.1]
  H764_YJM555L00201 (Acf2) [AJV79692.1]
GH132
  H764_YJM555I00050 (Sim1) [AJR39836.1]
  H764_YJM555J00097 (Nca3) [AJR64887.1]
  H764_YJM555K00266 (Uth1) [AJS35316.1]
  H764_YJM555N00256 (Sun4) [AJT08037.1]
  H764_YJM555M00399 [AJS69540.1]
GHnc
  H764_YJM555B00187 (Ecm33) [AJQ05815.1]
  H764_YJM555C00024 (Sps22) [AJQ36110.1]
  H764_YJM555M00347 [AJS69491.1]
  H764_YJM555D00742 (Sps2) [AJU70224.1]
  H764_YJM555D00288 (Pst1) [AJU69797.1]
GT1
  H764_YJM555B00180 (Alg14) [AJQ05808.1]
  H764_YJM555G00214 (Alg13) [AJR84495.1]
  H764_YJM555L05025 (Atg26) [AJV79723.1]
GT2
  H764_YJM555B00145 (Chs2) [AJQ05776.1]
  H764_YJM555B00130 (Chs3) [AJQ05763.1]
  H764_YJM555N00133 (Chs1) [AJT07919.1]
  H764_YJM555P00458 (Dpm1) [AJW23207.1]
  H764_YJM555P00053 (Alg5) [AJW22828.1]
GT3
  H764_YJM555F00084 (Gsy1) [AJU37087.1]
  H764_YJM555L05089 (Gsy2) [AJV79782.1]
GT4
  H764_YJM555G00195 (Alg2) [AJR84480.1]
  H764_YJM555N00273 (Alg11) [AJT08052.1]
  H764_YJM555P00105 (Spt14) [AJW22878.1]
GT8
  H764_YJM555O00473 (Gnt1) [AJT79561.1]
GT15
  H764_YJM555B00314 (Ktr3) [AJQ05939.1]
  H764_YJM555B00306 (Ktr4) [AJQ05931.1]
  H764_YJM555I00091 (Ktr7) [AJR39871.1]
  H764_YJM555J00074 (Yur1) [AJR64865.1]
  H764_YJM555K00284 (Ktr2) [AJS35333.1]
  H764_YJM555N00296 (Ktr5) [AJT08071.1]
  H764_YJM555O00266 (Ktr1) [AJT79371.1]
  H764_YJM555D00705 (Kre2) [AJU70189.1]
  H764_YJM555P00226 (Ktr6) [AJW22992.1]
GT20
  H764_YJM555B00234 (Tps1) [AJQ05860.1]
  H764_YJM555M00034 (Tsl1) [AJS69209.1]
  H764_YJM555M00417 (Tps3) [AJS69556.1]
  H764_YJM555D00309 (Tps2) [AJU69816.1]
GT22
  H764_YJM555G00119 (Gpi10) [AJR84412.1]
  H764_YJM555N00355 (Alg12) [AJT08124.1]
  H764_YJM555N00110 (Alg9) [AJT07896.1]
  H764_YJM555O00305 (Smp3) [AJT79407.1]
GT24
  H764_YJM555O00486 (Kre5) [AJT79574.1]
GT32
  H764_YJM555B00268 (Csh1) [AJQ05893.1]
  H764_YJM555J00290 (Hoc1) [AJR65054.1]
  H764_YJM555G00223 (Och1) [AJR84502.1]
  H764_YJM555P00222 (Sur1) [AJW22989.1]
GT33
  H764_YJM555B00220 (Alg1) [AJQ05846.1]
GT34
  H764_YJM555J00033 (Mnn11) [AJR64828.1]
  H764_YJM555D00472 (Mnn10) [AJU69971.1]
GT35
  H764_YJM555P00435 (Gph1) [AJW23185.1]
GT39
  H764_YJM555A00041 (Pmt2) [AJO93537.1]
  H764_YJM555J00357 (Pmt4) [AJR65114.1]
  H764_YJM555G00467 (Pmt6) [AJR84719.1]
  H764_YJM555O00474 (Pmt3) [AJT79562.1]
  H764_YJM555D00145 (Pmt5) [AJU69668.1]
  H764_YJM555D00144 (Pmt1) [AJU69667.1]
GT48
  H764_YJM555G00293 (Gsc2) [AJR84567.1]
  H764_YJM555M00465 (Fks3) [AJS69602.1]
  H764_YJM555L05173 (Fks1) [AJV79854.1]
GT50
  H764_YJM555J00233 (Gpi14) [AJR65004.1]
GT57
  H764_YJM555O00167 (Alg6) [AJT79284.1]
  H764_YJM555O00234 (Alg8) [AJT79342.1]
GT58
  H764_YJM555B00027 (Alg3) [AJQ05665.1]
GT59
  H764_YJM555G00497 (Die2) [AJR84746.1]
GT62
  H764_YJM555M00017 (Van1) [AJS69194.1]
  H764_YJM555E00040 (Anp1) [AJV37066.1]
  H764_YJM555P00229 (Mnn9) [AJW22995.1]
GT66
  H764_YJM555G00238 (Stt3) [AJR84516.1]
GT71
  H764_YJM555B00122 (Mnn2) [AJQ05755.1]
  H764_YJM555I00158 (Mnt3) [AJR39932.1]
  H764_YJM555J00030 (Mnn5) [AJR64825.1]
  H764_YJM555G00007 (Mnt2) [AJR84308.1]
  H764_YJM555N00388 (Mnt4) [AJT08154.1]
  H764_YJM555E00080 (Mnn1) [AJV37099.1]
GT76
  H764_YJM555B00112 (Gpi18) [AJQ05746.1]
CE4
  H764_YJM555L05139 (Cda2) [AJV79828.1]
  H764_YJM555L05137 (Cda1) [AJV79826.1]
AA1
  H764_YJM555M00201 (Fet3) [AJS69355.1]
  H764_YJM555F00020 (Fet5) [AJU37035.1]
  H764_YJM555D00727 (Gmc1) [AJU70211.1]
AA6
  H764_YJM555B00159 (Rfs1) [AJQ05789.1]
  H764_YJM555C00069 (Ycp4) [AJQ36150.1]
  H764_YJM555D00264 (Pst2) [AJU69777.1]
CBM18+GH16
  H764_YJM555E00036 (Utr2) [AJV37062.1]
  H764_YJM555L05047 (Crr1) [AJV79745.1]
CBM21
  H764_YJM555I00128 (Pig2) [AJR39905.1]
  H764_YJM555O00334 (Gac1) [AJT79434.1]
  H764_YJM555E00144 (Gip2) [AJV37158.1]
  H764_YJM555L05105 (Pig1) [AJV79796.1]
CBM48
  H764_YJM555G00054 (Sip2) [AJR84353.1]
  H764_YJM555N00150 (Mdg1) [AJT07935.1]
  H764_YJM555H00205 (Crp1) [AJU30268.1]
  H764_YJM555E00112 (Gal83) [AJV37128.1]
  H764_YJM555P00094 (Uip4) [AJW22868.1]
CBM48+GH13
  H764_YJM555E00069 (Glc3) [AJV37090.1]